A KEGG organism pathway
Organism: Paramacrobiotus metropolitanus (Eukaryotes > Animals > other Ecdysozoa > Tardigrades)
The steps and any description are KEGG's general ones. This genome's genes are matched to them by orthology.
Only part of this genome's gene assignments is listed here.

Interactions and regulation (reference wiring, genes placed by orthology):
  The complex of 129580834 [DYNC1H] group (129580834 [DYNC1H], 129591883 [DYNC2H], 129591360 [DYNC1I], 129586176 [DYNC1LI]) + 129588216 [RAB7A] binds the complex of 129582053 [TUBA]/129583612 [TUBA] + 129580804 [TUBB]/129581868 [TUBB].
  129582053 [TUBA]/129583612 [TUBA] binds 129580804 [TUBB]/129581868 [TUBB].

Genes:
  129591551: phosphatidylinositol 3-kinase [K00914; EC 2.7.1.137]
  129589336: phosphatidylinositol-4,5-bisphosphate 3-kinase catalytic subunit alpha/beta/delta [K00922; EC 2.7.1.153]
  129584319: alkaline phosphatase-like [K01077; EC 3.1.3.1]
  129586410: alkaline phosphatase-like isoform X1 [K01077; EC 3.1.3.1]
  129587644: alkaline phosphatase-like [K01077; EC 3.1.3.1]
  129587740: alkaline phosphatase-like [K01077; EC 3.1.3.1]
  129594379: alkaline phosphatase-like [K01077; EC 3.1.3.1]
  129583280: cathepsin B-like cysteine proteinase 5 [K01363; EC 3.4.22.1]
  129590341: uncharacterized protein LOC129590341 [K01363; EC 3.4.22.1]
  129592695: uncharacterized protein LOC129592695 [K01363; EC 3.4.22.1]
  129595536: cathepsin B-like [K01363; EC 3.4.22.1]
  129595537: cathepsin B-like [K01363; EC 3.4.22.1]
  129595585: cathepsin B-like isoform X1 [K01363; EC 3.4.22.1]
  129596291: cathepsin B-like cysteine proteinase 1 [K01363; EC 3.4.22.1]
  129597900: uncharacterized protein LOC129597900 [K01363; EC 3.4.22.1]
  129597904: cathepsin B-like [K01363; EC 3.4.22.1]
  129600113: cathepsin B-like cysteine proteinase [K01363; EC 3.4.22.1]
  129601145: cathepsin B-like cysteine proteinase 4 [K01363; EC 3.4.22.1]
  129581056: procathepsin L-like [K01365; EC 3.4.22.15]
  129584524: procathepsin L-like [K01365; EC 3.4.22.15]
  129589766: procathepsin L-like [K01365; EC 3.4.22.15]
  129589823: procathepsin L-like [K01365; EC 3.4.22.15]
  129590369: lysosomal aspartic protease-like [K01379; EC 3.4.23.5]
  129590557: lysosomal aspartic protease-like [K01379; EC 3.4.23.5]
  129583705: dynamin-like isoform X1 [K01528; EC 3.6.5.5]
  129586880: dynamin-1-like isoform X1 [K01528; EC 3.6.5.5]
  129588989: V-type proton ATPase subunit H-like [K02144]
  129588034: V-type H+-transporting ATPase subunit A [K02145; EC 7.1.2.2]
  129594425: V-type H+-transporting ATPase subunit d [K02146]
  129597357: V-type H+-transporting ATPase subunit B [K02147]
  129594067: V-type H+-transporting ATPase subunit C [K02148]
  129586418: V-type H+-transporting ATPase subunit E [K02150]
  129586421: V-type H+-transporting ATPase subunit G [K02152]
  129580635: V-type proton ATPase 116 kDa subunit a 1-like [K02154]
  129584921: V-type H+-transporting ATPase 16kDa proteolipid subunit [K02155]
  129591294: phosphoinositide-3-kinase regulatory subunit alpha/beta/delta [K02649]
  129588635: V-type H+-transporting ATPase 21kDa proteolipid subunit [K03661]
  129582135: ras-related C3 botulinum toxin substrate 1 [K04392]
  129591413: LOW QUALITY PROTEIN: dynactin subunit 1-like [K04648]
  129583967: thrombospondin 2/3/4/5 [K04659]
  129594617: actin, cytoplasmic 1-like [K05692]
  129599202: actin, cytoplasmic 1 [K05692]
  129600713: LOW QUALITY PROTEIN: actin, clone 403-like [K05692]
  129600860: integrin beta-PS-like [K05719]
  129581926: CD63 antigen-like [K06497]
  129593540: mannose receptor, C type [K06560]
  129582053: tubulin alpha-1A chain [K07374]
  129583612: tubulin alpha chain, testis-specific [K07374]
  129580804: tubulin beta chain-like [K07375]
  129581868: tubulin beta chain-like [K07375]
  129587656: Ras-related protein Rab-27A [K07885]
  129588216: Ras-related protein Rab-7A [K07897; EC 3.6.5.2]
  129589254: calnexin-like [K08054]
  129586687: calreticulin-like [K08057]
  129586843: calreticulin-like [K08057]
  129582472: phosphoinositide-3-kinase, regulatory subunit 4 [K08333; EC 2.7.11.1]
  129588664: beclin-1-like [K08334]
  129598557: ubiquitin-like protein ATG12 isoform X1 [K08336]
  129583792: ubiquitin-like modifier-activating enzyme ATG7 [K08337]
  129596192: autophagy protein 5-like [K08339]
  129602287: gamma-aminobutyric acid receptor-associated protein-like [K08341]
  129602614: gamma-aminobutyric acid receptor-associated protein-like 2 [K08341]
  129588632: cysteine protease ATG4B-like [K08342; EC 3.4.22.-]
  129591217: LOW QUALITY PROTEIN: cysteine protease ATG4D-like [K08342; EC 3.4.22.-]
  129595577: ubiquitin-like-conjugating enzyme ATG3 isoform X1 [K08343]
  129584789: syntaxin 18 [K08492]
  129602705: synaptosomal-associated protein 23 [K08508]
  129586938: vesicle transport protein SEC22 [K08517]
  129589279: cation-dependent mannose-6-phosphate receptor [K10089]
  129580834: dynein cytoplasmic 1 heavy chain [K10413]
  129591883: dynein cytoplasmic 2 heavy chain [K10414]
  129591360: dynein cytoplasmic 1 intermediate chain [K10415]
  129586176: dynein cytoplasmic 1 light intermediate chain [K10416]
  129583789: dynein cytoplasmic 2 light intermediate chain [K10417]
  129598032: dynein light chain LC8-type [K10418]
  129583881: dynein light chain roadblock-type 2-like [K10419]
  129587125: dynactin 2 [K10424]
  129584834: dynactin 4 [K10426]
  129594932: dynactin 5 [K10427]
  129582026: dynactin 6 [K10428]
  129584156: microtubule-associated proteins 1A\/1B light chain 3A-like [K10435]
  129595363: microtubule-associated proteins 1A\/1B light chain 3A-like [K10435]
  129584437: myeloperoxidase [K10789; EC 1.11.2.2]
  129597750: protein transport protein SEC61 subunit alpha [K10956]
  129586552: aminopeptidase N-like [K11140; EC 3.4.11.2]
  129591778: aminopeptidase Ey-like [K11140; EC 3.4.11.2]
  129595355: aminopeptidase N-like [K11140; EC 3.4.11.2]
  129602766: hepatocyte growth factor-regulated tyrosine kinase substrate [K12182]
  129580705: nitric oxide synthase-like protein [K13240; EC 1.14.13.39]
  129585738: nitric oxide synthase, endothelial-like [K13240; EC 1.14.13.39]
  129590878: vesicle-associated membrane protein 2 [K13504]
  129597888: syntaxin 12/13 [K13813]
  129584549: coronin-1A [K13882]
  129591723: centractin [K16575]
  129589241: actin-related protein 10 [K16576]
  129585158: autophagy-related protein 16-1-like isoform X1 [K17890]
  129585159: autophagy-related protein 16-1-like [K17890]
  129581312: Rab5 GDP/GTP exchange factor [K20131]
  129584596: oxysterol-binding protein-related protein 1/2 [K20174]
  129583243: vacuolar protein sorting-associated protein 11 [K20179]
  129600035: vacuolar protein sorting-associated protein 16 [K20180]
  129593747: vacuolar protein sorting-associated protein 18 [K20181]
  129589207: vacuolar protein sorting-associated protein 33A [K20182]
  129581577: vacuolar protein sorting-associated protein 41 [K20184]
  129581618: vacuolar fusion protein MON1 [K20195]
  129589264: UV radiation resistance-associated gene protein [K21249]
  129596148: vacuolar fusion protein CCZ1, animal type [K27045]

This pathway is Phagosome - Paramacrobiotus metropolitanus.
KEGG pathway pmeo04145
Class: Cellular Processes > Transport and catabolism

Phagocytosis is the process of taking in relatively large particles by a cell, and is a central mechanism in the tissue remodeling, inflammation, and defense against infectious agents. A phagosome is formed when the specific receptors on the phagocyte surface recognize ligands on the particle surface. After formation, nascent phagosomes progressively acquire digestive characteristics. This maturation of phagosomes involves regulated interaction with the other membrane organelles, including recycling endosomes, late endosomes and lysosomes. The fusion of phagosomes and lysosomes releases toxic products that kill most bacteria and degrade them into fragments. However, some bacteria have strategies to escape the bactericidal mechanisms associated with phagocytosis and survive within host phagocytes.
